Photobacterium_phosphoreum_S19_bc15__testmultiplegenomes.RAST.fbamodel (TheMEMOLab/SalmonMicrobialGenomeAtlas_SMGA): Pyrimidine metabolism
Organism: Photobacterium phosphoreum
64 reactions and 41 genes.
The model file names no subsystems; reactions are grouped by the subsystem or pathway that their identifiers have in BiGG, VMH, KEGG or MetaCyc, so a group may be only a fragment of its pathway.

1. ATP:CMP phosphotransferase, EC 2.7.4.14, 2.7.4.25
   ATP + CMP + H+ <-> ADP + CDP  (cytosol_0)
   Genes: Photobacterium_phosphoreum_S19_bc15__testmultiplegenomes.RAST.CDS.2349

2. 2'-Deoxycytidine diphosphate:oxidized-thioredoxin 2'-oxidoreductase, EC 1.17.4.1
   CDP + trdrd -> H2O + dCDP + trdox  (cytosol_0)
   Genes: (Photobacterium_phosphoreum_S19_bc15__testmultiplegenomes.RAST.CDS.1875 and Photobacterium_phosphoreum_S19_bc15__testmultiplegenomes.RAST.CDS.1873 and Photobacterium_phosphoreum_S19_bc15__testmultiplegenomes.RAST.CDS.1874) or Photobacterium_phosphoreum_S19_bc15__testmultiplegenomes.RAST.CDS.2363 or Photobacterium_phosphoreum_S19_bc15__testmultiplegenomes.RAST.CDS.2362

3. ATP dCDP phosphotransferase, EC 2.7.4.6
   ATP + dCDP <-> ADP + dCTP  (cytosol_0)
   Genes: Photobacterium_phosphoreum_S19_bc15__testmultiplegenomes.RAST.CDS.2771

4. dCTP:cytidine 5'-phosphotransferase, EC 2.7.1.48
   dCTP + Cytidine <-> CMP + H+ + dCDP  (cytosol_0)
   Genes: Photobacterium_phosphoreum_S19_bc15__testmultiplegenomes.RAST.CDS.1319

5. ATP dCMP phosphotransferase, EC 2.7.4.14, 2.7.4.25
   ATP + H+ + dCMP <-> ADP + dCDP  (cytosol_0)
   Genes: Photobacterium_phosphoreum_S19_bc15__testmultiplegenomes.RAST.CDS.2349

6. dCTP:uridine 5'-phosphotransferase, EC 2.7.1.48
   Uridine + dCTP <-> H+ + UMP + dCDP  (cytosol_0)
   Genes: Photobacterium_phosphoreum_S19_bc15__testmultiplegenomes.RAST.CDS.1319

7. dATP:uridine 5'-phosphotransferase, EC 2.7.1.48
   dATP + Uridine <-> H+ + UMP + dADP  (cytosol_0)
   Genes: Photobacterium_phosphoreum_S19_bc15__testmultiplegenomes.RAST.CDS.1319

8. Uridine 5'-monophosphate phosphohydrolase, EC 3.1.3.5
   H2O + UMP -> Phosphate + Uridine  (cytosol_0)
   Genes: (Photobacterium_phosphoreum_S19_bc15__testmultiplegenomes.RAST.CDS.397 or Photobacterium_phosphoreum_S19_bc15__testmultiplegenomes.RAST.CDS.845 or Photobacterium_phosphoreum_S19_bc15__testmultiplegenomes.RAST.CDS.2803) or (Photobacterium_phosphoreum_S19_bc15__testmultiplegenomes.RAST.CDS.3311 or Photobacterium_phosphoreum_S19_bc15__testmultiplegenomes.RAST.CDS.1025 or Photobacterium_phosphoreum_S19_bc15__testmultiplegenomes.RAST.CDS.1308 or Photobacterium_phosphoreum_S19_bc15__testmultiplegenomes.RAST.CDS.4217) or Photobacterium_phosphoreum_S19_bc15__testmultiplegenomes.RAST.CDS.845

9. dTTP:uridine 5'-phosphotransferase, EC 2.7.1.48
   Uridine + TTP -> H+ + UMP + dTDP  (cytosol_0)
   Genes: Photobacterium_phosphoreum_S19_bc15__testmultiplegenomes.RAST.CDS.1319

10. dGTP:uridine 5'-phosphotransferase, EC 2.7.1.48
   dGTP + Uridine <-> H+ + UMP + dGDP  (cytosol_0)
   Genes: Photobacterium_phosphoreum_S19_bc15__testmultiplegenomes.RAST.CDS.1319

11. ATP UMP phosphotransferase, EC 2.7.4.14, 2.7.4.22, 2.7.4.4
   ATP + H+ + UMP <-> ADP + UDP  (cytosol_0)
   Genes: Photobacterium_phosphoreum_S19_bc15__testmultiplegenomes.RAST.CDS.930

12. dUTP:uridine 5'-phosphotransferase, EC 2.7.1.48
   Uridine + dUTP <-> H+ + UMP + dUDP  (cytosol_0)
   Genes: Photobacterium_phosphoreum_S19_bc15__testmultiplegenomes.RAST.CDS.1319

13. ITP:uridine 5'-phosphotransferase, EC 2.7.1.48
   ITP + Uridine <-> H+ + IDP + UMP  (cytosol_0)
   Genes: Photobacterium_phosphoreum_S19_bc15__testmultiplegenomes.RAST.CDS.1319

14. ITP:cytidine 5'-phosphotransferase, EC 2.7.1.48
   ITP + Cytidine <-> CMP + H+ + IDP  (cytosol_0)
   Genes: Photobacterium_phosphoreum_S19_bc15__testmultiplegenomes.RAST.CDS.1319

15. dUTP:cytidine 5'-phosphotransferase, EC 2.7.1.48
   dUTP + Cytidine <-> CMP + H+ + dUDP  (cytosol_0)
   Genes: Photobacterium_phosphoreum_S19_bc15__testmultiplegenomes.RAST.CDS.1319

16. ATP dUDP phosphotransferase, EC 2.7.4.6
   ATP + dUDP <-> ADP + dUTP  (cytosol_0)
   Genes: Photobacterium_phosphoreum_S19_bc15__testmultiplegenomes.RAST.CDS.2771

17. dUTP nucleotidohydrolase, EC 3.6.1.19, 3.6.1.23
   H2O + dUTP -> PPi + 2 H+ + dUMP  (cytosol_0)
   Genes: Photobacterium_phosphoreum_S19_bc15__testmultiplegenomes.RAST.CDS.491

18. ATP dUMP phosphotransferase, EC 2.7.4.4, 2.7.4.9
   ATP + H+ + dUMP <-> ADP + dUDP  (cytosol_0)
   Genes: Photobacterium_phosphoreum_S19_bc15__testmultiplegenomes.RAST.CDS.1340

19. 2 Deoxyuridine 5 monophosphate phosphohydrolase, EC 3.1.3.5
   H2O + dUMP -> Phosphate + Deoxyuridine  (cytosol_0)
   Genes: Photobacterium_phosphoreum_S19_bc15__testmultiplegenomes.RAST.CDS.845 or Photobacterium_phosphoreum_S19_bc15__testmultiplegenomes.RAST.CDS.845 or (Photobacterium_phosphoreum_S19_bc15__testmultiplegenomes.RAST.CDS.3311 or Photobacterium_phosphoreum_S19_bc15__testmultiplegenomes.RAST.CDS.1308 or Photobacterium_phosphoreum_S19_bc15__testmultiplegenomes.RAST.CDS.1025 or Photobacterium_phosphoreum_S19_bc15__testmultiplegenomes.RAST.CDS.4217) or (Photobacterium_phosphoreum_S19_bc15__testmultiplegenomes.RAST.CDS.2803 or Photobacterium_phosphoreum_S19_bc15__testmultiplegenomes.RAST.CDS.845 or Photobacterium_phosphoreum_S19_bc15__testmultiplegenomes.RAST.CDS.397)

20. ATP:deoxyuridine 5'-phosphotransferase, EC 2.7.1.21
   ATP + Deoxyuridine -> ADP + H+ + dUMP  (cytosol_0)
   Genes: Photobacterium_phosphoreum_S19_bc15__testmultiplegenomes.RAST.CDS.2457

21. 5,10-Methylenetetrahydrofolate:dUMP C-methyltransferase, EC 2.1.1.45
   5-10-Methylenetetrahydrofolate + dUMP -> dTMP + Dihydrofolate  (cytosol_0)
   Genes: Photobacterium_phosphoreum_S19_bc15__testmultiplegenomes.RAST.CDS.2933

22. Thymidylate 5'-phosphohydrolase, EC 3.1.3.35, 3.1.3.5
   H2O + dTMP -> Phosphate + Thymidine  (cytosol_0)
   Genes: (Photobacterium_phosphoreum_S19_bc15__testmultiplegenomes.RAST.CDS.2803 or Photobacterium_phosphoreum_S19_bc15__testmultiplegenomes.RAST.CDS.397 or Photobacterium_phosphoreum_S19_bc15__testmultiplegenomes.RAST.CDS.845) or (Photobacterium_phosphoreum_S19_bc15__testmultiplegenomes.RAST.CDS.1308 or Photobacterium_phosphoreum_S19_bc15__testmultiplegenomes.RAST.CDS.1025 or Photobacterium_phosphoreum_S19_bc15__testmultiplegenomes.RAST.CDS.4217 or Photobacterium_phosphoreum_S19_bc15__testmultiplegenomes.RAST.CDS.3311) or Photobacterium_phosphoreum_S19_bc15__testmultiplegenomes.RAST.CDS.845

23. thymidine phosphate deoxy alpha D ribosyltransferase, EC 2.4.2.2, 2.4.2.4
   Phosphate + Thymidine <-> Thymine + deoxyribose-1-phosphate  (cytosol_0)
   Genes: Photobacterium_phosphoreum_S19_bc15__testmultiplegenomes.RAST.CDS.2882

24. deoxyuridine:orthophosphate 2-deoxy-D-ribosyltransferase, EC 2.4.2.1, 2.4.2.23, 2.4.2.3
   Phosphate + Deoxyuridine <-> Uracil + deoxyribose-1-phosphate  (cytosol_0)
   Genes: Photobacterium_phosphoreum_S19_bc15__testmultiplegenomes.RAST.CDS.1138 or Photobacterium_phosphoreum_S19_bc15__testmultiplegenomes.RAST.CDS.2880 or Photobacterium_phosphoreum_S19_bc15__testmultiplegenomes.RAST.CDS.3364

25. UMP diphosphate phospho alpha D ribosyltransferase, EC 2.4.2.9
   Uracil + PRPP -> PPi + H+ + UMP  (cytosol_0)
   Genes: Photobacterium_phosphoreum_S19_bc15__testmultiplegenomes.RAST.CDS.973

26. Uridine phosphate alpha D ribosyltransferase, EC 2.4.2.2, 2.4.2.3
   Phosphate + Uridine <-> Uracil + Ribose 1-phosphate  (cytosol_0)
   Genes: Photobacterium_phosphoreum_S19_bc15__testmultiplegenomes.RAST.CDS.1368

27. ATP:thymidine 5'-phosphotransferase, EC 2.7.1.21
   ATP + Thymidine -> ADP + H+ + dTMP  (cytosol_0)
   Genes: Photobacterium_phosphoreum_S19_bc15__testmultiplegenomes.RAST.CDS.2457

28. ATP:dTMP phosphotransferase, EC 2.7.4.12, 2.7.4.13, 2.7.4.9
   ATP + H+ + dTMP <-> ADP + dTDP  (cytosol_0)
   Genes: Photobacterium_phosphoreum_S19_bc15__testmultiplegenomes.RAST.CDS.1340

29. ATP dTDP phosphotransferase, EC 2.7.4.6
   ATP + dTDP <-> ADP + TTP  (cytosol_0)
   Genes: Photobacterium_phosphoreum_S19_bc15__testmultiplegenomes.RAST.CDS.2771

30. dTTP:cytidine 5'-phosphotransferase, EC 2.7.1.48
   TTP + Cytidine -> CMP + H+ + dTDP  (cytosol_0)
   Genes: Photobacterium_phosphoreum_S19_bc15__testmultiplegenomes.RAST.CDS.1319

31. dGTP:cytidine 5'-phosphotransferase, EC 2.7.1.48
   dGTP + Cytidine <-> CMP + H+ + dGDP  (cytosol_0)
   Genes: Photobacterium_phosphoreum_S19_bc15__testmultiplegenomes.RAST.CDS.1319

32. UTP:uridine 5'-phosphotransferase, EC 2.7.1.48
   UTP + Uridine -> UDP + H+ + UMP  (cytosol_0)
   Genes: Photobacterium_phosphoreum_S19_bc15__testmultiplegenomes.RAST.CDS.1319

33. GTP:uridine 5'-phosphotransferase, EC 2.7.1.48
   GTP + Uridine -> GDP + H+ + UMP  (cytosol_0)
   Genes: Photobacterium_phosphoreum_S19_bc15__testmultiplegenomes.RAST.CDS.1319

34. ATP:uridine 5'-phosphotransferase, EC 2.7.1.48
   ATP + Uridine -> ADP + H+ + UMP  (cytosol_0)
   Genes: Photobacterium_phosphoreum_S19_bc15__testmultiplegenomes.RAST.CDS.1319

35. dATP:cytidine 5'-phosphotransferase, EC 2.7.1.48
   dATP + Cytidine <-> CMP + H+ + dADP  (cytosol_0)
   Genes: Photobacterium_phosphoreum_S19_bc15__testmultiplegenomes.RAST.CDS.1319

36. dCTP aminohydrolase, EC 3.5.4.13
   H2O + H+ + dCTP -> NH3 + dUTP  (cytosol_0)
   Genes: Photobacterium_phosphoreum_S19_bc15__testmultiplegenomes.RAST.CDS.1320

37. ATP CDP phosphotransferase, EC 2.7.4.6
   ATP + CDP <-> ADP + CTP  (cytosol_0)
   Genes: Photobacterium_phosphoreum_S19_bc15__testmultiplegenomes.RAST.CDS.2771

38. 2 Deoxyuridine 5 triphosphate oxydized thioredoxin 2 oxidoreductase, EC 1.17.4.2
   CTP + trdrd -> H2O + dCTP + trdox  (cytosol_0)
   Genes: Photobacterium_phosphoreum_S19_bc15__testmultiplegenomes.RAST.CDS.3825

39. CTP aminohydrolase, EC 3.5.4.13
   H2O + CTP + H+ -> NH3 + UTP  (cytosol_0)
   Genes: Photobacterium_phosphoreum_S19_bc15__testmultiplegenomes.RAST.CDS.1320

40. Uridine triphosphate pyrophosphohydrolase, EC 3.6.1.19, 3.6.1.8
   H2O + UTP -> PPi + 2 H+ + UMP  (cytosol_0)
   Genes: Photobacterium_phosphoreum_S19_bc15__testmultiplegenomes.RAST.CDS.838

41. UTP L glutamine amido ligase ADP forming, EC 6.3.4.2
   H2O + ATP + L-Glutamine + UTP -> ADP + Phosphate + L-Glutamate + CTP + 2 H+  (cytosol_0)
   Genes: Photobacterium_phosphoreum_S19_bc15__testmultiplegenomes.RAST.CDS.839

42. CTP diphosphohydrolase diphosphate forming, EC 3.6.1.-, 3.6.1.65, 3.6.1.8
   H2O + CTP -> PPi + CMP + 2 H+  (cytosol_0)
   Genes: Photobacterium_phosphoreum_S19_bc15__testmultiplegenomes.RAST.CDS.838

43. 2 Deoxyuridine 5 triphosphate oxydized thioredoxin 2 oxidoreductase, EC 1.17.4.2
   UTP + trdrd -> H2O + dUTP + trdox  (cytosol_0)
   Genes: Photobacterium_phosphoreum_S19_bc15__testmultiplegenomes.RAST.CDS.3825

44. UTP:ammonia ligase(ADP-forming), EC 6.3.4.2
   ATP + NH3 + UTP -> ADP + Phosphate + CTP + 2 H+  (cytosol_0)
   Genes: Photobacterium_phosphoreum_S19_bc15__testmultiplegenomes.RAST.CDS.839

45. UTP:cytidine 5'-phosphotransferase, EC 2.7.1.48
   UTP + Cytidine -> UDP + CMP + H+  (cytosol_0)
   Genes: Photobacterium_phosphoreum_S19_bc15__testmultiplegenomes.RAST.CDS.1319

46. ATP UDP phosphotransferase, EC 2.7.4.6
   ATP + UDP <-> ADP + UTP  (cytosol_0)
   Genes: Photobacterium_phosphoreum_S19_bc15__testmultiplegenomes.RAST.CDS.2771

47. ATP 2 deoxy 5 hydroxymethylcytidine 5 diphosphate phosphotransferase, EC 2.7.4.6
   ATP + 2'-Deoxy-5-hydroxymethylcytidine-5'-diphosphate -> ADP + 2'-Deoxy-5-hydroxymethylcytidine-5'-triphosphate  (cytosol_0)
   Genes: Photobacterium_phosphoreum_S19_bc15__testmultiplegenomes.RAST.CDS.2771

48. 2'-Deoxycytidine 5'-monophosphate phosphohydrolase, EC 3.1.3.-, 3.1.3.5
   H2O + dCMP -> Phosphate + Deoxycytidine  (cytosol_0)
   Genes: Photobacterium_phosphoreum_S19_bc15__testmultiplegenomes.RAST.CDS.845 or (Photobacterium_phosphoreum_S19_bc15__testmultiplegenomes.RAST.CDS.1025 or Photobacterium_phosphoreum_S19_bc15__testmultiplegenomes.RAST.CDS.1308 or Photobacterium_phosphoreum_S19_bc15__testmultiplegenomes.RAST.CDS.4217 or Photobacterium_phosphoreum_S19_bc15__testmultiplegenomes.RAST.CDS.3311) or (Photobacterium_phosphoreum_S19_bc15__testmultiplegenomes.RAST.CDS.845 or Photobacterium_phosphoreum_S19_bc15__testmultiplegenomes.RAST.CDS.397 or Photobacterium_phosphoreum_S19_bc15__testmultiplegenomes.RAST.CDS.2803)

49. Deoxycytidine aminohydrolase, EC 3.5.4.14, 3.5.4.5
   H2O + H+ + Deoxycytidine -> NH3 + Deoxyuridine  (cytosol_0)
   Genes: Photobacterium_phosphoreum_S19_bc15__testmultiplegenomes.RAST.CDS.1836

50. UDP glucose glucophosphohydrolase, EC 3.6.1.45, 3.6.1.8, 3.6.1.9
   H2O + UDP-glucose -> 2 H+ + Glucose-1-phosphate + UMP  (cytosol_0)
   Genes: Photobacterium_phosphoreum_S19_bc15__testmultiplegenomes.RAST.CDS.1025

51. Orotidine 5 phosphate diphosphate phospho alpha D ribosyl transferase, EC 2.4.2.10
   PRPP + Orotate -> PPi + H+ + Orotidylic acid  (cytosol_0)
   Genes: Photobacterium_phosphoreum_S19_bc15__testmultiplegenomes.RAST.CDS.489

52. orotidine 5 phosphate carboxy lyase UMP forming, EC 4.1.1.23
   H+ + Orotidylic acid -> CO2 + UMP  (cytosol_0)
   Genes: Photobacterium_phosphoreum_S19_bc15__testmultiplegenomes.RAST.CDS.2342

53. (S)-Dihydroorotate amidohydrolase, EC 3.5.2.3
   H2O + S-Dihydroorotate <-> H+ + N-Carbamoyl-L-aspartate  (cytosol_0)
   Genes: Photobacterium_phosphoreum_S19_bc15__testmultiplegenomes.RAST.CDS.2308

54. 2',3'-Cyclic CMP 3'-nucleotidohydrolase, EC 3.1.4.16
   H2O + 2',3'-Cyclic CMP -> H+ + 3'-CMP  (cytosol_0)
   Genes: Photobacterium_phosphoreum_S19_bc15__testmultiplegenomes.RAST.CDS.1308 or Photobacterium_phosphoreum_S19_bc15__testmultiplegenomes.RAST.CDS.74

55. Cytidine-5'-monophosphate phosphohydrolase, EC 3.1.3.5, 3.1.3.91
   H2O + CMP -> Phosphate + Cytidine  (cytosol_0)
   Genes: (Photobacterium_phosphoreum_S19_bc15__testmultiplegenomes.RAST.CDS.2803 or Photobacterium_phosphoreum_S19_bc15__testmultiplegenomes.RAST.CDS.845 or Photobacterium_phosphoreum_S19_bc15__testmultiplegenomes.RAST.CDS.397) or (Photobacterium_phosphoreum_S19_bc15__testmultiplegenomes.RAST.CDS.1025 or Photobacterium_phosphoreum_S19_bc15__testmultiplegenomes.RAST.CDS.1308 or Photobacterium_phosphoreum_S19_bc15__testmultiplegenomes.RAST.CDS.4217 or Photobacterium_phosphoreum_S19_bc15__testmultiplegenomes.RAST.CDS.3311) or Photobacterium_phosphoreum_S19_bc15__testmultiplegenomes.RAST.CDS.845

56. GTP:cytidine 5'-phosphotransferase, EC 2.7.1.-, 2.7.1.48
   GTP + Cytidine -> GDP + CMP + H+  (cytosol_0)
   Genes: Photobacterium_phosphoreum_S19_bc15__testmultiplegenomes.RAST.CDS.1319

57. ATP:cytidine 5'-phosphotransferase, EC 2.7.1.-, 2.7.1.213, 2.7.1.48
   ATP + Cytidine -> ADP + CMP + H+  (cytosol_0)
   Genes: Photobacterium_phosphoreum_S19_bc15__testmultiplegenomes.RAST.CDS.1319

58. Cytidine aminohydrolase, EC 3.5.4.5
   H2O + H+ + Cytidine -> NH3 + Uridine  (cytosol_0)
   Genes: Photobacterium_phosphoreum_S19_bc15__testmultiplegenomes.RAST.CDS.1836

59. 2',3'-Cyclic UMP 3'-nucleotidohydrolase, EC 3.1.4.16
   H2O + 2',3'-Cyclic UMP -> H+ + 3'-UMP  (cytosol_0)
   Genes: Photobacterium_phosphoreum_S19_bc15__testmultiplegenomes.RAST.CDS.74 or Photobacterium_phosphoreum_S19_bc15__testmultiplegenomes.RAST.CDS.1308

60. hydrogen carbonate L glutamine amido ligase ADP forming carbamate phosphorylating, EC 6.3.5.5
   H2O + 2 ATP + L-Glutamine + H2CO3 -> 2 ADP + Phosphate + L-Glutamate + 2 H+ + Carbamoylphosphate  (cytosol_0)
   Genes: Photobacterium_phosphoreum_S19_bc15__testmultiplegenomes.RAST.CDS.2915 and Photobacterium_phosphoreum_S19_bc15__testmultiplegenomes.RAST.CDS.2914

61. Carbamoyl-phosphate:L-aspartate carbamoyltransferase, EC 2.1.3.2
   L-Aspartate + Carbamoylphosphate -> Phosphate + H+ + N-Carbamoyl-L-aspartate  (cytosol_0)
   Genes: Photobacterium_phosphoreum_S19_bc15__testmultiplegenomes.RAST.CDS.3025 or Photobacterium_phosphoreum_S19_bc15__testmultiplegenomes.RAST.CDS.3026

62. Cytidine 5 monophosphate phosphoribohydrolase, EC 3.2.2.10
   H2O + CMP <-> ribose-5-phosphate + Cytosine  (cytosol_0)
   Genes: Photobacterium_phosphoreum_S19_bc15__testmultiplegenomes.RAST.CDS.912

63. 2 Deoxyuridine 5 diphosphate oxidized thioredoxin 2 oxidoreductase, EC 1.17.4.1
   UDP + trdrd -> H2O + dUDP + trdox  (cytosol_0)
   Genes: (Photobacterium_phosphoreum_S19_bc15__testmultiplegenomes.RAST.CDS.1874 and Photobacterium_phosphoreum_S19_bc15__testmultiplegenomes.RAST.CDS.1873 and Photobacterium_phosphoreum_S19_bc15__testmultiplegenomes.RAST.CDS.1875) or Photobacterium_phosphoreum_S19_bc15__testmultiplegenomes.RAST.CDS.2363 or Photobacterium_phosphoreum_S19_bc15__testmultiplegenomes.RAST.CDS.2362

64. NADPH oxidized thioredoxin oxidoreductase, EC 1.6.4.5, 1.8.1.9
   NADP + trdrd -> NADPH + H+ + trdox  (cytosol_0)
   Genes: Photobacterium_phosphoreum_S19_bc15__testmultiplegenomes.RAST.CDS.1300

Genes: Photobacterium_phosphoreum_S19_bc15__testmultiplegenomes.RAST.CDS.2349, Photobacterium_phosphoreum_S19_bc15__testmultiplegenomes.RAST.CDS.2771, Photobacterium_phosphoreum_S19_bc15__testmultiplegenomes.RAST.CDS.1319, Photobacterium_phosphoreum_S19_bc15__testmultiplegenomes.RAST.CDS.845, Photobacterium_phosphoreum_S19_bc15__testmultiplegenomes.RAST.CDS.1025, Photobacterium_phosphoreum_S19_bc15__testmultiplegenomes.RAST.CDS.1308, Photobacterium_phosphoreum_S19_bc15__testmultiplegenomes.RAST.CDS.4217, Photobacterium_phosphoreum_S19_bc15__testmultiplegenomes.RAST.CDS.3311, Photobacterium_phosphoreum_S19_bc15__testmultiplegenomes.RAST.CDS.397, Photobacterium_phosphoreum_S19_bc15__testmultiplegenomes.RAST.CDS.2803, Photobacterium_phosphoreum_S19_bc15__testmultiplegenomes.RAST.CDS.3825, Photobacterium_phosphoreum_S19_bc15__testmultiplegenomes.RAST.CDS.2342, Photobacterium_phosphoreum_S19_bc15__testmultiplegenomes.RAST.CDS.489, Photobacterium_phosphoreum_S19_bc15__testmultiplegenomes.RAST.CDS.2308, Photobacterium_phosphoreum_S19_bc15__testmultiplegenomes.RAST.CDS.74, Photobacterium_phosphoreum_S19_bc15__testmultiplegenomes.RAST.CDS.838, Photobacterium_phosphoreum_S19_bc15__testmultiplegenomes.RAST.CDS.2882, Photobacterium_phosphoreum_S19_bc15__testmultiplegenomes.RAST.CDS.2457, Photobacterium_phosphoreum_S19_bc15__testmultiplegenomes.RAST.CDS.973, Photobacterium_phosphoreum_S19_bc15__testmultiplegenomes.RAST.CDS.839, Photobacterium_phosphoreum_S19_bc15__testmultiplegenomes.RAST.CDS.3025, Photobacterium_phosphoreum_S19_bc15__testmultiplegenomes.RAST.CDS.3026, Photobacterium_phosphoreum_S19_bc15__testmultiplegenomes.RAST.CDS.1320, Photobacterium_phosphoreum_S19_bc15__testmultiplegenomes.RAST.CDS.2915, Photobacterium_phosphoreum_S19_bc15__testmultiplegenomes.RAST.CDS.2914, Photobacterium_phosphoreum_S19_bc15__testmultiplegenomes.RAST.CDS.1368, Photobacterium_phosphoreum_S19_bc15__testmultiplegenomes.RAST.CDS.1340, Photobacterium_phosphoreum_S19_bc15__testmultiplegenomes.RAST.CDS.1836, Photobacterium_phosphoreum_S19_bc15__testmultiplegenomes.RAST.CDS.912, Photobacterium_phosphoreum_S19_bc15__testmultiplegenomes.RAST.CDS.1875, Photobacterium_phosphoreum_S19_bc15__testmultiplegenomes.RAST.CDS.1873, Photobacterium_phosphoreum_S19_bc15__testmultiplegenomes.RAST.CDS.1874, Photobacterium_phosphoreum_S19_bc15__testmultiplegenomes.RAST.CDS.2363, Photobacterium_phosphoreum_S19_bc15__testmultiplegenomes.RAST.CDS.2362, Photobacterium_phosphoreum_S19_bc15__testmultiplegenomes.RAST.CDS.930, Photobacterium_phosphoreum_S19_bc15__testmultiplegenomes.RAST.CDS.1138, Photobacterium_phosphoreum_S19_bc15__testmultiplegenomes.RAST.CDS.2880, Photobacterium_phosphoreum_S19_bc15__testmultiplegenomes.RAST.CDS.3364, Photobacterium_phosphoreum_S19_bc15__testmultiplegenomes.RAST.CDS.491, Photobacterium_phosphoreum_S19_bc15__testmultiplegenomes.RAST.CDS.1300, Photobacterium_phosphoreum_S19_bc15__testmultiplegenomes.RAST.CDS.2933